Organism: Cenchrus purpureus
Source: MapMan bin assignment (PLAZA 5.0)

Genes assigned to this bin (2):
- GWHGAORA030034
- GWHGAORA046417

MapMan bin: Protein homeostasis > protein quality control > ER Quality Control (ERQC) machinery > BiP chaperone system > co-chaperone (P58/ERdj6)
Identifier: 19.1.1.2.3
Parent bin: Protein homeostasis > protein quality control > ER Quality Control (ERQC) machinery > BiP chaperone system
